Protein modification > phosphorylation > CMGC protein kinase superfamily > CK-II protein kinase heterodimer
Panicum hallii, MapMan bin assignment (PLAZA 5.0)

Identifier: 18.4.3.9
Parent bin: Protein modification > phosphorylation > CMGC protein kinase superfamily
Child terms with annotated genes: Protein modification > phosphorylation > CMGC protein kinase superfamily > CK-II protein kinase heterodimer > catalytic subunit alpha (3); Protein modification > phosphorylation > CMGC protein kinase superfamily > CK-II protein kinase heterodimer > regulatory subunit beta (2)

Protein modification > phosphorylation > CMGC protein kinase superfamily > CK-II protein kinase heterodimer > catalytic subunit alpha (3):
- Pahal.9G077700
- Pahal.2G008100
- Pahal.9G076900

Protein modification > phosphorylation > CMGC protein kinase superfamily > CK-II protein kinase heterodimer > regulatory subunit beta (2):
- Pahal.2G380400
- Pahal.9G380700
